Organism: Arabidopsis thaliana
Source: MapMan bin assignment (PLAZA 5.0)

Genes assigned to this bin (2):
- POLGAMMA2 (polymerase gamma 2)
- POLGAMMA1 (polymerase gamma 1)

MapMan bin: Cell cycle organisation > organellar DNA replication > DNA polymerase (POP)
Identifier: 13.5.1
Parent bin: Cell cycle organisation > organellar DNA replication
